Organism: Thioalkalivibrio halophilus. Proteins placed by automatic annotation (unreviewed entries).

Sub-pathway: AMP from ADP
Step 1 of 1: adenylate kinase (EC 2.7.4.3). Genes: adk (B1A74_10500, A0A1V2ZWR3)
  AMP + ATP = 2 ADP [RHEA:12973]

Pathway: AMP biosynthesis via salvage pathway (purine metabolism) in Thioalkalivibrio halophilus.
